A KEGG organism pathway
Organism: Tistrella mobilis (Prokaryotes > Bacteria > Alphaproteobacteria > Tistrella)
Projected from a reference pathway through KEGG orthologs, so not all of it need apply to this organism.

[Genes]
  ddpX (TMO_3524): D-alanyl-D-alanine dipeptidase [K08641; EC 3.4.13.22]
  TMO_c0238: D-alanine--D-alanine ligase [K01921; EC 6.3.2.4]
  dadB (TMO_0216): putative alanine racemase, catabolic [K01775; EC 5.1.1.1]
  TMO_1874: alanine racemase [K01775; EC 5.1.1.1]
  murF (TMO_c0245): UDP-N-acetylmuramoyl-tripeptide--D-alanyl-D-alanine ligase subfamily [K01929; EC 6.3.2.10]
  mraY (TMO_c0244): Glycosyl transferase, family 4 [K01000; EC 2.7.8.13]
  murG (TMO_c0241): UDP-N-acetylglucosamine--N-acetylmuramyl-(pentapeptide) pyrophosphoryl-undecaprenol N-acetylglucosamine transferase [K02563; EC 2.4.1.227]

Name of this pathway: Vancomycin resistance - Tistrella mobilis
KEGG pathway tmo01502
Class: Human Diseases > Drug resistance: antimicrobial
